One subsystem of EMBL GEMs Salibacterium halotolerans S7, a genome-scale metabolic model of Salibacterium halotolerans S7: 17 reactions and 22 genes.
The model file names no subsystems; reactions are grouped by the subsystem or pathway that their identifiers have in BiGG, VMH, KEGG or MetaCyc, so a group may be only a fragment of its pathway.

1. 3-deoxy-D-arabino-heptulosonate 7-phosphate synthetase, EC 2.5.1.54
   D-Erythrose 4-phosphate + H2O + Phosphoenolpyruvate → 2-Dehydro-3-deoxy-D-arabino-heptonate 7-phosphate + Phosphate  (cytosol)
   Genes: WP_093338266.1

2. 3-dehydroquinate synthase, EC 4.2.3.4
   2-Dehydro-3-deoxy-D-arabino-heptonate 7-phosphate → 3-Dehydroquinate + Phosphate  (cytosol)
   Genes: WP_093335966.1

3. 3-dehydroquinate dehydratase, irreversible, EC 4.2.1.10
   3-Dehydroquinate → 3-Dehydroshikimate + H2O  (cytosol)
   Genes: WP_093334717.1

4. Shikimate dehydrogenase, EC 1.1.1.282
   3-Dehydroshikimate + H+ + Nicotinamide adenine dinucleotide phosphate - reduced ⇌ Nicotinamide adenine dinucleotide phosphate + Shikimate  (cytosol)
   Genes: WP_093335255.1

5. Shikimate kinase, EC 2.7.1.71
   ATP + Shikimate → ADP + H+ + Shikimate 5-phosphate  (cytosol)
   Genes: WP_093334718.1

6. 3-phosphoshikimate 1-carboxyvinyltransferase, EC 2.5.1.19
   Phosphoenolpyruvate + Shikimate 5-phosphate ⇌ 5-O-(1-Carboxyvinyl)-3-phosphoshikimate + Phosphate  (cytosol)
   Genes: WP_093338141.1

7. Chorismate synthase, EC 4.2.3.5
   5-O-(1-Carboxyvinyl)-3-phosphoshikimate → Chorismate + Phosphate  (cytosol)
   Genes: WP_093336150.1

8. Anthranilate synthase, EC 4.1.3.27
   Chorismate + L-Glutamine → Anthranilate + L-Glutamate + H+ + Pyruvate  (cytosol)
   Genes: WP_093335970.1 and WP_093338675.1

9. Anthranilate phosphoribosyltransferase, EC 2.4.2.18
   Anthranilate + 5-Phospho-alpha-D-ribose 1-diphosphate → Diphosphate + N-(5-Phospho-D-ribosyl)anthranilate  (cytosol)
   Genes: WP_093335972.1

10. Phosphoribosylanthranilate isomerase (irreversible), EC 5.3.1.24
   N-(5-Phospho-D-ribosyl)anthranilate → 1-(2-Carboxyphenylamino)-1-deoxy-D-ribulose 5-phosphate  (cytosol)
   Genes: WP_093335974.1

11. Indole-3-glycerol-phosphate synthase, EC 4.1.1.48
   1-(2-Carboxyphenylamino)-1-deoxy-D-ribulose 5-phosphate + H+ → C'-(3-Indolyl)-glycerol 3-phosphate + CO2 + H2O  (cytosol)
   Genes: WP_093335973.1

12. Tryptophan synthase (indoleglycerol phosphate), EC 4.2.1.20
   C'-(3-Indolyl)-glycerol 3-phosphate + L-Serine → Glyceraldehyde 3-phosphate + H2O + L-Tryptophan  (cytosol)
   Genes: WP_093335976.1 and WP_093336152.1

13. Phenylalanine transaminase, EC 2.6.1.9
   2-Oxoglutarate + L-Phenylalanine ⇌ L-Glutamate + Phenylpyruvate  (cytosol)
   Genes: WP_093335880.1 or WP_093335977.1 or WP_093338321.1 or WP_093339787.1

14. Tyrosine transaminase, EC 2.6.1.1, 2.6.1.5, 2.6.1.57
   2-Oxoglutarate + L-Tyrosine ⇌ 3-(4-Hydroxyphenyl)pyruvate + L-Glutamate  (cytosol)
   Genes: WP_093335880.1 or WP_093335977.1 or WP_093338321.1

15. Chorismate mutase, EC 5.4.99.5
   Chorismate → Prephenate  (cytosol)
   Genes: WP_093335968.1 or WP_093337765.1 or WP_093338266.1

16. Prephenate dehydrogenase, EC 1.3.1.12
   Nicotinamide adenine dinucleotide + Prephenate → 3-(4-Hydroxyphenyl)pyruvate + CO2 + Nicotinamide adenine dinucleotide - reduced  (cytosol)
   Genes: WP_093336153.1

17. Prephenate dehydratase, EC 4.2.1.91
   H+ + Prephenate → CO2 + H2O + Phenylpyruvate  (cytosol)
   Genes: WP_093337858.1

Genes: WP_093335972.1, WP_093335970.1, WP_093338675.1, WP_093335968.1, WP_093337765.1, WP_093338266.1, WP_093336150.1, WP_093335966.1, WP_093334717.1, WP_093335973.1, WP_093335880.1, WP_093335977.1, WP_093338321.1, WP_093339787.1, WP_093336153.1, WP_093337858.1, WP_093335974.1, WP_093338141.1, WP_093335255.1, WP_093334718.1, WP_093335976.1, WP_093336152.1

Subsystem: Tyrosine, Tryptophan, and Phenylalanine Metabolism